Regulon: Bostr.26959s0184 targets
Species: Boechera stricta
Database: PlantRegMap
Method: promoter motif matches that lie in conserved elements or pass the FunTFBS conservation filter

Targets with a functional binding site (FunTFBS) (104):
Bostr.26959s0058 Bostr.13129s0236 Bostr.7903s0094 Bostr.23794s0803 Bostr.7867s0381 Bostr.5022s0051 Bostr.26527s0207 Bostr.7128s0217 Bostr.3288s0116 Bostr.19424s0782 Bostr.13129s0159 Bostr.7867s0398 Bostr.19424s0752 Bostr.13671s0268 Bostr.26527s0352 Bostr.13671s0375 Bostr.20505s0132 Bostr.15697s0259 Bostr.15697s0059 Bostr.25219s0450 Bostr.6251s0039 Bostr.20129s0400 Bostr.1460s0070 Bostr.19424s0908 Bostr.12302s0126
Bostr.7867s0333 Bostr.7867s0781 Bostr.13175s0091 Bostr.1040s0069 Bostr.7867s0313 Bostr.17775s0011 Bostr.7867s0312 Bostr.13158s0303 Bostr.24399s0057 Bostr.21554s0015 Bostr.2902s0205 Bostr.3148s0126 Bostr.23794s0044 Bostr.13175s0090 Bostr.7903s0054 Bostr.26833s0839 Bostr.20903s0040 Bostr.0556s0629 Bostr.2902s0400 Bostr.29827s0238 Bostr.11568s0021 Bostr.0568s0317 Bostr.26833s0389 Bostr.7128s0678 Bostr.25219s0208
Bostr.26527s0206 Bostr.6251s0006 Bostr.6864s0174 Bostr.20129s0174 Bostr.24513s0175 Bostr.7867s0311 Bostr.3640s0043 Bostr.26833s0735 Bostr.26675s0212 Bostr.29344s0010 Bostr.7867s0140 Bostr.25993s0074 Bostr.10199s0106 Bostr.2902s0065 Bostr.2902s0385 Bostr.7867s0870 Bostr.26833s0499 Bostr.29268s0010 Bostr.7128s0272 Bostr.10273s0377 Bostr.3288s0155 Bostr.18351s0031 Bostr.26675s0345 Bostr.0556s0416 Bostr.7867s0071
Bostr.7867s0315 Bostr.7867s1101 Bostr.19046s0001 Bostr.10273s0254 Bostr.4824s0032 Bostr.0124s0082 Bostr.5224s0018 Bostr.7867s0500 Bostr.23794s0025 Bostr.28625s0191 Bostr.28625s0190 Bostr.1460s0069 Bostr.10273s0139 Bostr.7867s1266 Bostr.7200s0075 Bostr.22252s0196 Bostr.0697s0138 Bostr.23794s0805 Bostr.27895s0140 Bostr.26675s0405 Bostr.13404s0005 Bostr.26527s0288 Bostr.1460s0172 Bostr.5325s0115 Bostr.3359s0163
Bostr.13129s0005 Bostr.7128s0216 Bostr.0124s0146 Bostr.7128s0320

Targets with a motif in a conserved element (197):
Bostr.25993s0078, Bostr.5325s0135, Bostr.3148s0125, Bostr.11793s0105, Bostr.9345s0049, Bostr.3359s0027, Bostr.25542s0159, Bostr.20129s0395, Bostr.28625s0008, Bostr.0556s0421, Bostr.15697s0158, Bostr.0568s0550, Bostr.22252s0095, Bostr.25993s0024, Bostr.26833s0576, Bostr.28794s0039, Bostr.0556s0678, Bostr.13129s0471, Bostr.3640s0118, Bostr.25542s0233, Bostr.18351s0065, Bostr.0556s0353, Bostr.22252s0096, Bostr.0124s0180, Bostr.7128s0261,
Bostr.18473s0057, Bostr.7867s0470, Bostr.3359s0160, Bostr.6251s0032, Bostr.13671s0266, Bostr.2128s0004, Bostr.1460s0006, Bostr.26675s0368, Bostr.0556s0791, Bostr.10273s0406, Bostr.10040s0089, Bostr.2570s0151, Bostr.26833s0171, Bostr.7867s1334, Bostr.7128s0469, Bostr.10089s0026, Bostr.7128s0189, Bostr.7200s0192, Bostr.26326s0140, Bostr.3288s0027, Bostr.10273s0157, Bostr.25993s0097, Bostr.26833s0955, Bostr.28625s0320, Bostr.0697s0080,
Bostr.2902s0113, Bostr.25219s0379, Bostr.6758s0078, Bostr.13175s0086, Bostr.5325s0023, Bostr.25219s0257, Bostr.20055s0103, Bostr.19424s0615, Bostr.9345s0014, Bostr.26833s0417, Bostr.24513s0022, Bostr.26675s0255, Bostr.3359s0154, Bostr.25993s0227, Bostr.15697s0117, Bostr.0568s0321, Bostr.1040s0061, Bostr.25993s0599, Bostr.12659s0138, Bostr.2128s0078, Bostr.26833s0761, Bostr.1460s0061, Bostr.0568s0278, Bostr.7128s0015, Bostr.19424s0522,
Bostr.19424s0199, Bostr.25219s0268, Bostr.19424s0769, Bostr.28625s0139, Bostr.7867s0531, Bostr.26675s0351, Bostr.13129s0030, Bostr.7867s0527, Bostr.25219s0112, Bostr.20129s0206, Bostr.26675s0318, Bostr.19427s0049, Bostr.25463s0233, Bostr.10058s0043, Bostr.13129s0283, Bostr.23794s0117, Bostr.13129s0127, Bostr.10040s0284, Bostr.26527s0291, Bostr.13158s0202, Bostr.25219s0215, Bostr.26833s0094, Bostr.15697s0307, Bostr.19427s0014, Bostr.0597s0019,
Bostr.25219s0318, Bostr.27991s0148, Bostr.29044s0040, Bostr.25463s0322, Bostr.2983s0188, Bostr.27895s0089, Bostr.0556s0792, Bostr.25219s0216, Bostr.15697s0163, Bostr.2902s0139, Bostr.19424s0525, Bostr.25219s0159, Bostr.10199s0059, Bostr.2902s0064, Bostr.11793s0100, Bostr.26675s0396, Bostr.10273s0469, Bostr.2983s0157, Bostr.8819s0053, Bostr.13671s0313, Bostr.7128s0081, Bostr.2902s0162, Bostr.30275s0048, Bostr.9345s0056, Bostr.20129s0315,
Bostr.20129s0304, Bostr.0556s0397, Bostr.7200s0108, Bostr.0568s0162, Bostr.20129s0243, Bostr.6864s0199, Bostr.28625s0140, Bostr.7128s0283, Bostr.25219s0160, Bostr.20129s0340, Bostr.15654s0004, Bostr.15697s0446, Bostr.2902s0249, Bostr.25219s0011, Bostr.7867s1340, Bostr.26959s0014, Bostr.25219s0378, Bostr.13671s0254, Bostr.7867s0153, Bostr.25993s0107, Bostr.23794s0453, Bostr.10273s0009, Bostr.7903s0078, Bostr.13158s0174, Bostr.10273s0092,
Bostr.2128s0156, Bostr.19424s0788, Bostr.12659s0424, Bostr.26527s0396, Bostr.25993s0232, Bostr.29827s0108, Bostr.13671s0152, Bostr.13671s0203, Bostr.2902s0362, Bostr.26527s0221, Bostr.25219s0356, Bostr.20055s0070, Bostr.13083s0001, Bostr.7128s0188, Bostr.26833s0612, Bostr.7867s1068, Bostr.29223s0142, Bostr.27895s0169, Bostr.10064s0012, Bostr.20505s0115, Bostr.15774s0071, Bostr.7128s0282, Bostr.26326s0003, Bostr.7867s0532, Bostr.30275s0480,
Bostr.5325s0110, Bostr.19424s0526, Bostr.25993s0295, Bostr.13158s0300, Bostr.13129s0414, Bostr.2902s0159, Bostr.25993s0290, Bostr.5022s0105, Bostr.20129s0051, Bostr.20505s0170, Bostr.7200s0167, Bostr.10040s0218, Bostr.10064s0013, Bostr.0697s0093, Bostr.26527s0223, Bostr.13175s0044, Bostr.15654s0037, Bostr.7200s0193, Bostr.10040s0149, Bostr.20903s0188, Bostr.25993s0141, Bostr.25219s0218
